Organism: Pseudogulbenkiania subflava DSM 22618. Proteins placed by automatic annotation (unreviewed entries).

Sub-pathway: CoA from (R)-pantothenate
Step 1 of 5: pantothenate kinase (EC 2.7.1.33). Genes: coaX (SAMN02745746_02768, A0A1Y6BYB6)
  (R)-pantothenate + ATP = (R)-4'-phosphopantothenate + ADP + H(+) [RHEA:16373]
Step 3 of 5: phosphopantothenoylcysteine decarboxylase (EC 4.1.1.36); phosphopantothenate--cysteine ligase (CTP) (EC 6.3.2.5). Genes: coaBC (SAMN02745746_03426, A0A1Y6CB49)
  N-[(R)-4-phosphopantothenoyl]-L-cysteine + H(+) = (R)-4'-phosphopantetheine + CO2 [RHEA:16793]
  (R)-4'-phosphopantothenate + L-cysteine + CTP = N-[(R)-4-phosphopantothenoyl]-L-cysteine + CMP + diphosphate + H(+) [RHEA:19397]
Step 4 of 5: pantetheine-phosphate adenylyltransferase (EC 2.7.7.3). Genes: coaD (SAMN02745746_02775, A0A1Y6C1F1)
  (R)-4'-phosphopantetheine + ATP + H(+) = 3'-dephospho-CoA + diphosphate [RHEA:19801]
Step 5 of 5: dephospho-CoA kinase (EC 2.7.1.24). Genes: coaE (SAMN02745746_02872, A0A1Y6C5F2)
  3'-dephospho-CoA + ATP = ADP + CoA + H(+) [RHEA:18245]

Pathway: coenzyme A biosynthesis (cofactor biosynthesis) in Pseudogulbenkiania subflava DSM 22618.
